Transport, extracellular in Geobacillus stearothermophilus ATCC 7953 (part 2 of 2)
Subsystem of AGORA2 Geobacillus stearothermophilus ATCC 7953, a genome-scale metabolic model of Geobacillus stearothermophilus ATCC 7953, version 2.01. It holds 147 reactions and 116 genes.
Reactions are grouped by the subsystem they have in other AGORA2 strains.

71. Glycyl-L-tyrosine transport via ABC system
   ATP [cytoplasm] + Glycyl-L-tyrosine [extracellular] + Water [cytoplasm] => ADP [cytoplasm] + Glycyl-L-tyrosine [cytoplasm] + proton [cytoplasm] + hydrogenphosphate [cytoplasm]
   Genes: g.241233.CDS.1266 or g.241233.CDS.937 or g.241233.CDS.1745 or g.241233.CDS.1798 or g.241233.CDS.1140 or g.241233.CDS.1678 or g.241233.CDS.1573
   MetaNetX MNXR29611

72. guanine transport in via proton symport
   Guanine [extracellular] + proton [extracellular] => Guanine [cytoplasm] + proton [cytoplasm]

73. H2O Transport via Diffusion
   Water [extracellular] <=> Water [cytoplasm]
   MetaNetX MNXR98641

74. Heme transport via ABC system, EC 3.6.3.41
   ATP [cytoplasm] + Water [cytoplasm] + Protoheme [extracellular] => ADP [cytoplasm] + proton [cytoplasm] + Protoheme [cytoplasm] + hydrogenphosphate [cytoplasm]
   MetaNetX MNXR76153

75. Mercury (Hg+2) ABC transporter
   ATP [cytoplasm] + Water [cytoplasm] + Hg2+ [cytoplasm] => ADP [cytoplasm] + proton [cytoplasm] + Hg2+ [extracellular] + hydrogenphosphate [cytoplasm]
   Genes: g.241233.CDS.1830 or g.241233.CDS.1711
   MetaNetX MNXR2956

76. Hypoxanthine Transport
   Hypoxanthine [extracellular] <=> Hypoxanthine [cytoplasm]
   Genes: g.241233.CDS.1383 or g.241233.CDS.2406
   MetaNetX MNXR100749

77. L-isoleucine transport via ABC system
   ATP [cytoplasm] + Water [cytoplasm] + L-isoleucine [extracellular] => ADP [cytoplasm] + proton [cytoplasm] + L-isoleucine [cytoplasm] + hydrogenphosphate [cytoplasm]
   Genes: g.241233.CDS.2278 or g.241233.CDS.2798 or g.241233.CDS.2040 or g.241233.CDS.2614 or g.241233.CDS.2378 or g.241233.CDS.2440 or g.241233.CDS.2227
   MetaNetX MNXR3094

78. L-isoleucine reversible transport via proton symport
   proton [extracellular] + L-isoleucine [extracellular] <=> proton [cytoplasm] + L-isoleucine [cytoplasm]
   Genes: g.241233.CDS.547
   MetaNetX MNXR3095

79. Inulin import through ABC transport system
   ATP [cytoplasm] + Water [cytoplasm] + Chicory inulin [extracellular] => ADP [cytoplasm] + proton [cytoplasm] + Chicory inulin [cytoplasm] + hydrogenphosphate [cytoplasm]

80. L-leucine transport via ABC system
   ATP [cytoplasm] + Water [cytoplasm] + L-leucine [extracellular] => ADP [cytoplasm] + proton [cytoplasm] + L-leucine [cytoplasm] + hydrogenphosphate [cytoplasm]
   Genes: g.241233.CDS.2278 or g.241233.CDS.2798 or g.241233.CDS.2040 or g.241233.CDS.2614 or g.241233.CDS.2378 or g.241233.CDS.2227 or g.241233.CDS.2440
   MetaNetX MNXR3222

81. L-leucine reversible transport via proton symport
   proton [extracellular] + L-leucine [extracellular] <=> proton [cytoplasm] + L-leucine [cytoplasm]
   Genes: g.241233.CDS.547
   MetaNetX MNXR3223

82. maltohexaose transport via ABC system
   ATP [cytoplasm] + Water [cytoplasm] + Maltohexaose [extracellular] => ADP [cytoplasm] + proton [cytoplasm] + Maltohexaose [cytoplasm] + hydrogenphosphate [cytoplasm]
   Genes: g.241233.CDS.2034 or g.241233.CDS.38 or g.241233.CDS.2596 or g.241233.CDS.836 or g.241233.CDS.2380 or g.241233.CDS.461 or g.241233.CDS.2617
   MetaNetX MNXR55687

83. Maltotriose transport via ABC system, EC 3.6.3
   ATP [cytoplasm] + Water [cytoplasm] + maltotriose [extracellular] => ADP [cytoplasm] + proton [cytoplasm] + maltotriose [cytoplasm] + hydrogenphosphate [cytoplasm]
   Genes: (g.241233.CDS.2596 or g.241233.CDS.2034 or g.241233.CDS.38) and (g.241233.CDS.2380 or g.241233.CDS.836) and unknown gene and (g.241233.CDS.461 or g.241233.CDS.2617)
   MetaNetX MNXR55689

84. maltose transport via ABC system, EC 3.6.3.19
   ATP [cytoplasm] + Water [cytoplasm] + Maltose [extracellular] => ADP [cytoplasm] + proton [cytoplasm] + Maltose [cytoplasm] + hydrogenphosphate [cytoplasm]
   Genes: ((g.241233.CDS.590 or g.241233.CDS.33) and g.241233.CDS.227 and g.241233.CDS.176) or g.241233.CDS.416 or ((g.241233.CDS.461 or g.241233.CDS.2617) and (g.241233.CDS.2596 or g.241233.CDS.2034 or g.241233.CDS.38) and (g.241233.CDS.2380 or g.241233.CDS.836))
   MetaNetX MNXR3403

85. maltose transport via PEP:Pyr PTS
   Maltose [extracellular] + Phosphoenolpyruvate [cytoplasm] => Maltose 6-phosphate [cytoplasm] + Pyruvate [cytoplasm]
   Genes: g.241233.CDS.3020 and (g.241233.CDS.465 or g.241233.CDS.1973) and g.241233.CDS.2911 and (g.241233.CDS.465 or g.241233.CDS.1973)
   MetaNetX MNXR3404

86. Malate transport via proton symport (2 H)
   2 proton [extracellular] + L-malate [extracellular] => 2 proton [cytoplasm] + L-malate [cytoplasm]
   Genes: g.241233.CDS.2491
   MetaNetX MNXR3407

87. mannotriose transport via ABC transporter
   ATP [cytoplasm] + Water [cytoplasm] + mannotriose (beta-1,4) [extracellular] => ADP [cytoplasm] + proton [cytoplasm] + mannotriose (beta-1,4) [cytoplasm] + hydrogenphosphate [cytoplasm]

88. mannose transport via ABC transporter
   ATP [cytoplasm] + Water [cytoplasm] + D-Mannose [extracellular] => ADP [cytoplasm] + proton [cytoplasm] + D-Mannose [cytoplasm] + hydrogenphosphate [cytoplasm]

89. D-mannose transport via PEP:Pyr PTS
   D-Mannose [extracellular] + Phosphoenolpyruvate [cytoplasm] => D-Mannose 6-phosphate [cytoplasm] + Pyruvate [cytoplasm]
   Genes: unknown gene and g.241233.CDS.2911 and unknown gene and g.241233.CDS.3020 and unknown gene
   MetaNetX MNXR3429

90. melibiose transport via ABC system (import)
   ATP [cytoplasm] + Water [cytoplasm] + Melibiose [extracellular] => ADP [cytoplasm] + proton [cytoplasm] + Melibiose [cytoplasm] + hydrogenphosphate [cytoplasm]

91. L-methionyl-L-alanine transport via ABC system
   ATP [cytoplasm] + Water [cytoplasm] + L-methionyl-L-alanine [extracellular] => ADP [cytoplasm] + proton [cytoplasm] + L-methionyl-L-alanine [cytoplasm] + hydrogenphosphate [cytoplasm]
   Genes: g.241233.CDS.1266 or g.241233.CDS.937 or g.241233.CDS.1745 or g.241233.CDS.1798 or g.241233.CDS.1140 or g.241233.CDS.1678 or g.241233.CDS.1573
   MetaNetX MNXR79907

92. D-methionine transport via ABC system
   ATP [cytoplasm] + Water [cytoplasm] + D-Methionine [extracellular] => ADP [cytoplasm] + proton [cytoplasm] + D-Methionine [cytoplasm] + hydrogenphosphate [cytoplasm]
   Genes: unknown gene and g.241233.CDS.2897 and g.241233.CDS.2879
   MetaNetX MNXR3489

93. L-methionine S-oxide transport via ABC system
   ATP [cytoplasm] + Water [cytoplasm] + L-Methionine Sulfoxide [extracellular] => ADP [cytoplasm] + proton [cytoplasm] + L-Methionine Sulfoxide [cytoplasm] + hydrogenphosphate [cytoplasm]
   Genes: g.241233.CDS.2879 and g.241233.CDS.2897 and unknown gene
   MetaNetX MNXR3496

94. L-methionine R-oxide transport via ABC system
   ATP [cytoplasm] + Water [cytoplasm] + L-methionine-R-sulfoxide [extracellular] => ADP [cytoplasm] + proton [cytoplasm] + L-methionine-R-sulfoxide [cytoplasm] + hydrogenphosphate [cytoplasm]
   Genes: g.241233.CDS.2879 and g.241233.CDS.2897 and unknown gene
   MetaNetX MNXR27805

95. L-methionine transport via ABC system
   ATP [cytoplasm] + Water [cytoplasm] + L-methionine [extracellular] => ADP [cytoplasm] + proton [cytoplasm] + L-methionine [cytoplasm] + hydrogenphosphate [cytoplasm]
   Genes: unknown gene and g.241233.CDS.2897 and g.241233.CDS.2879
   MetaNetX MNXR3503

96. mannitol transport via PEP:Pyr PTS
   D-Mannitol [extracellular] + Phosphoenolpyruvate [cytoplasm] => D-Mannitol 1-phosphate [cytoplasm] + Pyruvate [cytoplasm]
   Genes: unknown gene and g.241233.CDS.3020 and unknown gene and g.241233.CDS.2911 and unknown gene
   MetaNetX MNXR38088

97. manganese transport in via proton symport
   proton [extracellular] + Mn2+ [extracellular] => proton [cytoplasm] + Mn2+ [cytoplasm]
   MetaNetX MNXR69476

98. molybdate transport via ABC system, EC 3.6.3.29
   ATP [cytoplasm] + Water [cytoplasm] + Molybdate [extracellular] => ADP [cytoplasm] + proton [cytoplasm] + Molybdate [cytoplasm] + hydrogenphosphate [cytoplasm]
   Genes: g.241233.CDS.768
   MetaNetX MNXR3623

99. Nicotinic acid transport by proton symport reversible
   proton [cytoplasm] + Nicotinate [cytoplasm] <=> proton [extracellular] + Nicotinate [extracellular]

100. Sodium Proton Antiporter (H:Na Is 1:1)
   proton [extracellular] + Sodium [cytoplasm] <=> proton [cytoplasm] + Sodium [extracellular]
   Genes: unknown genes and g.241233.CDS.2482 and unknown genes or g.241233.CDS.557 or (g.241233.CDS.557 and unknown gene)
   MetaNetX MNXR101803

101. Transport of Ammonium ion, EC 3.2.1.18
   Ammonium [extracellular] <=> Ammonium [cytoplasm]
   MetaNetX MNXR82602

102. nitrite transport in via proton symport, reversible
   proton [extracellular] + Nitrite [extracellular] <=> proton [cytoplasm] + Nitrite [cytoplasm]
   Genes: g.241233.CDS.2996 or g.241233.CDS.820
   MetaNetX MNXR101984

103. nitrate transport in via proton symport
   proton [extracellular] + Nitrate [extracellular] => proton [cytoplasm] + Nitrate [cytoplasm]
   Genes: g.241233.CDS.820 or g.241233.CDS.2996
   MetaNetX MNXR3846

104. O2 Transport (Diffusion)
   O2 [extracellular] <=> O2 [cytoplasm]
   MetaNetX MNXR102090

105. Octadecanoate transport via proton symport
   proton [extracellular] + octadecanoate (n-C18:0) [extracellular] => proton [cytoplasm] + octadecanoate (n-C18:0) [cytoplasm]
   MetaNetX MNXR3943

106. Oxalate secretion by diffusion
   oxalate(2-) [cytoplasm] => oxalate(2-) [extracellular]

107. Lead (Pb+2) ABC transporter
   ATP [cytoplasm] + Water [cytoplasm] + Lead [cytoplasm] => ADP [cytoplasm] + proton [cytoplasm] + Lead [extracellular] + hydrogenphosphate [cytoplasm]
   Genes: g.241233.CDS.1830 or g.241233.CDS.1711
   MetaNetX MNXR94339

108. L-phenylalanine reversible transport via proton symport
   proton [extracellular] + L-phenylalanine [extracellular] <=> proton [cytoplasm] + L-phenylalanine [cytoplasm]
   Genes: g.241233.CDS.61 and unknown gene
   MetaNetX MNXR29122

109. phosphate transport via ABC system, EC 3.6.3.27
   ATP [cytoplasm] + Water [cytoplasm] + hydrogenphosphate [extracellular] => ADP [cytoplasm] + proton [cytoplasm] + 2 hydrogenphosphate [cytoplasm]
   Genes: (g.241233.CDS.1792 or g.241233.CDS.1186) and g.241233.CDS.1086 and g.241233.CDS.1350 and g.241233.CDS.924
   MetaNetX MNXR4293

110. PIt6b irreversible
   proton [extracellular] + hydrogenphosphate [extracellular] => proton [cytoplasm] + hydrogenphosphate [cytoplasm]
   Genes: g.241233.CDS.2843

111. PIt7ir
   3 Sodium [extracellular] + hydrogenphosphate [extracellular] => 3 Sodium [cytoplasm] + hydrogenphosphate [cytoplasm]
   Genes: g.241233.CDS.1263

112. Diphosphate exporter
   Diphosphate [cytoplasm] => Diphosphate [extracellular]
   Genes: g.241233.CDS.2843

113. 3-phenylpropionate transport via proton symport, reversible
   proton [extracellular] + Phenylpropanoate [extracellular] <=> proton [cytoplasm] + Phenylpropanoate [cytoplasm]
   Genes: g.241233.CDS.1480
   MetaNetX MNXR4411

114. Transport of Proline via Pat4
   L-proline [extracellular] <=> L-proline [cytoplasm]
   Genes: g.241233.CDS.1045 or g.241233.CDS.640
   MetaNetX MNXR4457

115. L proline transport in via proton symport
   proton [extracellular] + L-proline [extracellular] => proton [cytoplasm] + L-proline [cytoplasm]
   Genes: g.241233.CDS.640 or g.241233.CDS.1045

116. Na+/Proline-L Symporter
   Sodium [extracellular] + L-proline [extracellular] => Sodium [cytoplasm] + L-proline [cytoplasm]
   Genes: g.241233.CDS.2954 or g.241233.CDS.2007
   MetaNetX MNXR103197

117. Putrescine-ABC transport, EC 3.6.3.31
   ATP [cytoplasm] + Water [cytoplasm] + Putrescine [extracellular] => ADP [cytoplasm] + proton [cytoplasm] + hydrogenphosphate [cytoplasm] + Putrescine [cytoplasm]
   Genes: unknown genes and g.241233.CDS.595 and g.241233.CDS.453 and (g.241233.CDS.575 or g.241233.CDS.2394) and g.241233.CDS.224 and unknown gene
   MetaNetX MNXR29076

118. Pyridoxamine transport via ECF transporter
   ATP [cytoplasm] + Water [cytoplasm] + Pyridoxamine [extracellular] => ADP [cytoplasm] + proton [cytoplasm] + hydrogenphosphate [cytoplasm] + Pyridoxamine [cytoplasm]

119. Pyridoxine transport via ECF transporter
   ATP [cytoplasm] + Water [cytoplasm] + Pyridoxine [extracellular] => ADP [cytoplasm] + proton [cytoplasm] + hydrogenphosphate [cytoplasm] + Pyridoxine [cytoplasm]

120. Pyridoxal transport via ECF transporter
   ATP [cytoplasm] + Water [cytoplasm] + Pyridoxal [extracellular] => ADP [cytoplasm] + proton [cytoplasm] + hydrogenphosphate [cytoplasm] + Pyridoxal [cytoplasm]

121. raffinose transport via ABC system (import)
   ATP [cytoplasm] + Water [cytoplasm] + Raffinose [extracellular] => ADP [cytoplasm] + proton [cytoplasm] + hydrogenphosphate [cytoplasm] + Raffinose [cytoplasm]

122. riboflavin transport in via proton symport reversible
   proton [extracellular] + Riboflavin [extracellular] <=> proton [cytoplasm] + Riboflavin [cytoplasm]
   Genes: g.241233.CDS.622
   MetaNetX MNXR4624

123. salicin transport via PEP:Pyr PTS
   Phosphoenolpyruvate [cytoplasm] + Salicin [extracellular] => Pyruvate [cytoplasm] + Salicin 6-phosphate [cytoplasm]
   Genes: g.241233.CDS.2911 and unknown gene and g.241233.CDS.3020 and unknown genes
   MetaNetX MNXR55898

124. D sorbitol transport via PEPPyr PTS
   Phosphoenolpyruvate [cytoplasm] + D-glucitol [extracellular] => Pyruvate [cytoplasm] + D-Sorbitol 6-phosphate [cytoplasm]
   Genes: unknown genes and g.241233.CDS.2911 and unknown gene and g.241233.CDS.3020
   MetaNetX MNXR4785

125. Siroheme transport via ABC system
   ATP [cytoplasm] + Water [cytoplasm] + Siroheme [extracellular] => ADP [cytoplasm] + proton [cytoplasm] + hydrogenphosphate [cytoplasm] + Siroheme [cytoplasm]

126. sulfate transport in via proton symport
   proton [extracellular] + sulfate [extracellular] <=> proton [cytoplasm] + sulfate [cytoplasm]
   Genes: g.241233.CDS.164 or g.241233.CDS.544
   MetaNetX MNXR4870

127. spermidine transport via ABC system, EC 3.6.3.31
   ATP [cytoplasm] + Water [cytoplasm] + Spermidine [extracellular] => ADP [cytoplasm] + proton [cytoplasm] + hydrogenphosphate [cytoplasm] + Spermidine [cytoplasm]
   Genes: g.241233.CDS.595 and unknown genes and (g.241233.CDS.2394 or g.241233.CDS.575) and g.241233.CDS.453 and g.241233.CDS.224
   MetaNetX MNXR29075

128. stachyose transport via ABC system (import)
   ATP [cytoplasm] + Water [cytoplasm] + Stachyose [extracellular] => ADP [cytoplasm] + proton [cytoplasm] + hydrogenphosphate [cytoplasm] + Stachyose [cytoplasm]

129. succinate transport via proton symport (2 H)
   2 proton [extracellular] + Succinate [extracellular] => 2 proton [cytoplasm] + Succinate [cytoplasm]
   Genes: g.241233.CDS.2491
   MetaNetX MNXR4947

130. succinate transport via proton symport
   proton [extracellular] + Succinate [extracellular] <=> proton [cytoplasm] + Succinate [cytoplasm]
   MetaNetX MNXR4949

131. sucrose transport via PEP:Pyr PTS, EC 2.7.1.69
   Phosphoenolpyruvate [cytoplasm] + Sucrose [extracellular] => Pyruvate [cytoplasm] + Sucrose 6-phosphate [cytoplasm]
   Genes: g.241233.CDS.2911 and g.241233.CDS.1699 and g.241233.CDS.1699 and g.241233.CDS.3020
   MetaNetX MNXR4963

132. thiamine transport via ABC system
   ATP [cytoplasm] + Water [cytoplasm] + Thiamin [extracellular] => ADP [cytoplasm] + proton [cytoplasm] + hydrogenphosphate [cytoplasm] + Thiamin [cytoplasm]
   Genes: unknown gene and g.241233.CDS.398 and g.241233.CDS.95
   MetaNetX MNXR5051

133. trehalose transport via PEP:Pyr PTS, EC 2.7.1.69
   Phosphoenolpyruvate [cytoplasm] + Trehalose [extracellular] => Pyruvate [cytoplasm] + alpha,alpha-Trehalose 6-phosphate [cytoplasm]
   Genes: g.241233.CDS.3020 and unknown genes and g.241233.CDS.2911
   MetaNetX MNXR5126

134. L-tryptophan reversible transport via proton symport
   proton [extracellular] + L-tryptophan [extracellular] <=> proton [cytoplasm] + L-tryptophan [cytoplasm]
   Genes: g.241233.CDS.328 or g.241233.CDS.61
   MetaNetX MNXR5145

135. L-tyrosine reversible transport via proton symport
   proton [extracellular] + L-tyrosine [extracellular] <=> proton [cytoplasm] + L-tyrosine [cytoplasm]
   Genes: g.241233.CDS.61
   MetaNetX MNXR5180

136. uracil transport in via proton symport
   proton [extracellular] + uracil [extracellular] => proton [cytoplasm] + uracil [cytoplasm]
   Genes: g.241233.CDS.982

137. L-valine transport via ABC system
   ATP [cytoplasm] + Water [cytoplasm] + L-valine [extracellular] => ADP [cytoplasm] + proton [cytoplasm] + hydrogenphosphate [cytoplasm] + L-valine [cytoplasm]
   Genes: g.241233.CDS.2278 or g.241233.CDS.2798 or g.241233.CDS.2040 or g.241233.CDS.2614 or g.241233.CDS.2440 or g.241233.CDS.2227 or g.241233.CDS.2378
   MetaNetX MNXR5322

138. L-valine reversible transport via proton symport
   proton [extracellular] + L-valine [extracellular] <=> proton [cytoplasm] + L-valine [cytoplasm]
   Genes: g.241233.CDS.547
   MetaNetX MNXR5323

139. xanthine transport in via proton symport
   proton [extracellular] + Xanthine [extracellular] => proton [cytoplasm] + Xanthine [cytoplasm]
   Genes: g.241233.CDS.956

140. Major Facilitator (Mfs) Tcdb:2.A.18.6.3
   L-glutamate [extracellular] + Sodium [extracellular] => L-glutamate [cytoplasm] + Sodium [cytoplasm]
   Genes: g.241233.CDS.1632

141. Major Facilitator(MFS) TCDB:2.A.1.14.6
   Chloride [extracellular] <=> Chloride [cytoplasm]
   MetaNetX MNXR1218

142. Copper transport via ABC system, EC 3.6.3.4
   ATP [cytoplasm] + Cu2+ [extracellular] + Water [cytoplasm] => ADP [cytoplasm] + Cu2+ [cytoplasm] + proton [cytoplasm] + hydrogenphosphate [cytoplasm]
   Genes: g.241233.CDS.1711 or g.241233.CDS.1830
   MetaNetX MNXR19990

143. Copper export via ATPase, EC 3.6.3, 3.6.3.4
   ATP [cytoplasm] + Cu2+ [cytoplasm] + Water [cytoplasm] => ADP [cytoplasm] + Cu2+ [extracellular] + proton [cytoplasm] + hydrogenphosphate [cytoplasm]
   Genes: g.241233.CDS.1830 or g.241233.CDS.1711
   MetaNetX MNXR19990

144. magnesium transport via ABC system, EC 3.6.3.2
   ATP [cytoplasm] + Water [cytoplasm] + magnesium [extracellular] => ADP [cytoplasm] + proton [cytoplasm] + magnesium [cytoplasm] + hydrogenphosphate [cytoplasm]
   MetaNetX MNXR3513

145. magnesium transport in/out via permease (no H+)
   magnesium [cytoplasm] <=> magnesium [extracellular]
   Genes: g.241233.CDS.2283 or g.241233.CDS.1669 or g.241233.CDS.1128
   MetaNetX MNXR3516

146. D-ribose transport out via ABC system
   ATP [cytoplasm] + Water [cytoplasm] + D-ribose [cytoplasm] => ADP [cytoplasm] + proton [cytoplasm] + hydrogenphosphate [cytoplasm] + D-ribose [extracellular]
   Genes: unknown gene and g.241233.CDS.1198 and (g.241233.CDS.200 or g.241233.CDS.74) and g.241233.CDS.1636
   MetaNetX MNXR69860

147. D-ribose transport via ABC system, EC 3.6.3.17
   ATP [cytoplasm] + Water [cytoplasm] + D-ribose [extracellular] => ADP [cytoplasm] + proton [cytoplasm] + hydrogenphosphate [cytoplasm] + D-ribose [cytoplasm]
   Genes: g.241233.CDS.1636 and (g.241233.CDS.200 or g.241233.CDS.74) and g.241233.CDS.1198 and unknown gene
   MetaNetX MNXR69860